# Protein modification > phosphorylation > TKL protein kinase superfamily > receptor-like protein kinase (RLCK-XIII)

Organism: Amborella trichopoda
Source: MapMan bin assignment (PLAZA 5.0)

Genes assigned to this bin (2):
- ATR1131G029
- ATR0620G126

Identifier: 18.4.1.43
Parent bin: Protein modification > phosphorylation > TKL protein kinase superfamily
